Nitrogen metabolism - Thalassospira sp. GO-4
KEGG pathway thgo00910
Organism: Thalassospira sp. GO-4 (Prokaryotes > Bacteria > Alphaproteobacteria > Thalassospira)
The steps and any description are KEGG's general ones. This genome's genes are matched to them by orthology.
Class: Metabolism > Energy metabolism

Assimilatory nitrate reduction, nitrate => ammonia (module M00531, complete in this genome):
(1) Nitrate <=> Nitrite. Nitrite + Acceptor + H2O <=> Nitrate + Reduced acceptor (R00798, EC 1.7.99.-). Catalysed by nitrate reductase / nitrite oxidoreductase, alpha subunit: M9H61_18140; nitrate reductase / nitrite oxidoreductase, beta subunit: narH (M9H61_18145); assimilatory nitrate reductase catalytic subunit: M9H61_10490; nitrate reductase gamma subunit: narI (M9H61_18155).
(2) Nitrite => Ammonia. Ammonia + 3 NAD+ + 2 H2O <=> Nitrite + 3 NADH + 3 H+ (R00787, EC 1.7.1.4). Catalysed by nitrite reductase [NAD(P)H] small subunit: nirD (M9H61_10485); nitrite reductase [NAD(P)H] large subunit: nirB (M9H61_10480). Alternatively: Ammonia + 3 NADP+ + 2 H2O <=> Nitrite + 3 NADPH + 3 H+ (R00789, EC 1.7.1.4). Catalysed by nitrite reductase [NAD(P)H] small subunit: nirD; nitrite reductase [NAD(P)H] large subunit: nirB.

Further reactions:
  Nitrous oxide => Nitrogen. Nitrogen + 2 Ferricytochrome c + H2O <=> Nitrous oxide + 2 Ferrocytochrome c + 2 H+ (R02804, EC 1.7.2.4). Catalysed by nitrous-oxide reductase: nosZ (M9H61_18230).
  Nitrate => Nitrite. Nitrate + Hydroquinone <=> Nitrite + Quinone + H2O (R09497, EC 1.7.5.1). Catalysed by nitrate reductase / nitrite oxidoreductase, alpha subunit: M9H61_18140; nitrate reductase / nitrite oxidoreductase, beta subunit: narH; nitrate reductase gamma subunit: narI.
  Ammonia => L-Glutamine. ATP + L-Glutamate + Ammonia <=> ADP + Orthophosphate + L-Glutamine (R00253, EC 6.3.1.2). Catalysed by glutamine synthetase: M9H61_01920, M9H61_05210, glnA (M9H61_06030), M9H61_11745, glnT (M9H61_20525).
  L-Glutamate <=> Ammonia. L-Glutamate + NAD+ + H2O <=> 2-Oxoglutarate + Ammonia + NADH + H+ (R00243, EC 1.4.1.2). Catalysed by glutamate dehydrogenase: M9H61_15410.
  L-Glutamate <=> Ammonia. L-Glutamate + NADP+ + H2O <=> 2-Oxoglutarate + Ammonia + NADPH + H+ (R00248, EC 1.4.1.13). Catalysed by glutamate synthase (NADPH) large chain: gltB (M9H61_16390); glutamate synthase (NADPH) small chain: M9H61_16385.
  L-Glutamine => L-Glutamate. 2 L-Glutamate + NADP+ <=> L-Glutamine + 2-Oxoglutarate + NADPH + H+ (R00114, EC 1.4.1.13). Catalysed by glutamate synthase (NADPH) large chain: gltB; glutamate synthase (NADPH) small chain: M9H61_16385.
  CO2 => HCO3-. HCO3- + H+ <=> CO2 + H2O (R10092, EC 4.2.1.1). Catalysed by carbonic anhydrase: M9H61_15755, M9H61_18165.
  HCO3- + Cyanate => Carbamate. Cyanate + H+ + HCO3- <=> CO2 + Carbamate (R03546, EC 4.2.1.104). Catalysed by cyanate lyase: cynS (M9H61_16730).

Other genes on the map:
  M9H61_10475: NarK family nitrate/nitrite MFS transporter [K02575]
  M9H61_18135: NarK family nitrate/nitrite MFS transporter [K02575]
  M9H61_16715: ABC transporter substrate-binding protein [K15576]
  ntrB (M9H61_16720): (GenBank) nitrate ABC transporter permease [K15577]
  M9H61_16725: ABC transporter ATP-binding protein [K15578; EC 7.3.2.4]

Modules complete in this genome:
  Assimilatory nitrate reduction, nitrate => ammonia (M00531)
